# O-Antigen repeat unit biosynthesis - Candidatus Njordibacter sp. Uisw_002
KEGG pathway njo00542
Organism: Candidatus Njordibacter sp. Uisw_002 (Prokaryotes > Bacteria > other Gammaproteobacteria > Njordibacter)
Projected from a reference pathway through KEGG orthologs, so not all of it need apply to this organism.
Only part of this genome's gene assignments is listed here.
Class: Metabolism > Glycan biosynthesis and metabolism

Genes:
* ABXT42_08585: hypothetical protein [K02851; EC 2.7.8.33, 2.7.8.35]
